Organism: Glaciimonas PAMC28666, genome GCF_016917355.1 (Betaproteobacteria); 19 of 21 orthologous groups of one pathway present.

- RpsA, Ribosomal protein S1 (COG0539): JQN73_RS05475 (WP_205322108.1, 571 aa)
- RpsB, Ribosomal protein S2 (COG0052): JQN73_RS17915 (WP_205320324.1, 250 aa)
- RpsC, Ribosomal protein S3 (COG0092): JQN73_RS09955 (WP_205322876.1, 280 aa)
- RpsD, Ribosomal protein S4 or related protein (COG0522): JQN73_RS10050 (WP_205322883.1, 207 aa)
- RpsE, Ribosomal protein S5 (COG0098): JQN73_RS10010 (WP_168054154.1, 172 aa)
- RpsF, Ribosomal protein S6 (COG0360): JQN73_RS19165 (WP_205320535.1, 130 aa)
- RpsG, Ribosomal protein S7 (COG0049): JQN73_RS09905 (WP_108441496.1, 156 aa)
- RpsH, Ribosomal protein S8 (COG0096): JQN73_RS09995 (WP_205322880.1, 131 aa)
- RpsI, Ribosomal protein S9 (COG0103): JQN73_RS06700 (WP_108442889.1, 130 aa)
- RpsJ, Ribosomal protein S10 (COG0051): JQN73_RS09920 (WP_108441493.1, 105 aa)
- RpsL, Ribosomal protein S12 (COG0048): JQN73_RS09900 (WP_205322873.1, 127 aa)
- RpsM, Ribosomal protein S13 (COG0099): JQN73_RS10040 (WP_108441471.1, 121 aa)
- RpsN, Ribosomal protein S14 (COG0199): JQN73_RS09990 (WP_108441480.1, 101 aa)
- RpsO, Ribosomal protein S15P/S13E (COG0184): JQN73_RS17150 (WP_205320164.1, 89 aa)
- RpsP, Ribosomal protein S16 (COG0228): JQN73_RS04190 (WP_205321885.1, 84 aa)
- RpsQ, Ribosomal protein S17 (COG0186): JQN73_RS09970 (WP_168054164.1, 90 aa)
- RpsR, Ribosomal protein S18 (COG0238): JQN73_RS19175 (WP_108439014.1, 94 aa)
- RpsS, Ribosomal protein S19 (COG0185): JQN73_RS09945 (WP_108441488.1, 91 aa)
- RpsT, Ribosomal protein S20 (COG0268): JQN73_RS14505 (WP_205319574.1, 88 aa)
Not found in this genome: RpsK (COG0100), RpsU (COG0828)

Pathway or system: Ribosome 30S subunit.
